Organism: Belnapia rosea. Proteins placed by automatic annotation (unreviewed entries).

Sub-pathway: FAD from FMN
Step 1 of 1: FAD synthase (EC 2.7.7.2); riboflavin kinase (EC 2.7.1.26). Genes: SAMN04487779_1003148 (A0A1G6QR37)
  FMN + ATP + H(+) = FAD + diphosphate [RHEA:17237]
  riboflavin + ATP = FMN + ADP + H(+) [RHEA:14357]

Pathway: FAD biosynthesis (cofactor biosynthesis) in Belnapia rosea.
